# RNA biosynthesis > transcriptional regulation > transcription factor (C3H-ZF)

Organism: Oryza alta
Source: MapMan bin assignment (PLAZA 5.0)

Genes assigned to this bin (72):
- GWHGAZTO092277
- GWHGAZTO021223
- GWHGAZTO006625
- GWHGAZTO068402
- GWHGAZTO058150
- GWHGAZTO088412
- GWHGAZTO093640
- GWHGAZTO072821
- GWHGAZTO022109
- GWHGAZTO003470
- GWHGAZTO093476
- GWHGAZTO039651
- GWHGAZTO031977
- GWHGAZTO003855
- GWHGAZTO013973
- GWHGAZTO074018
- GWHGAZTO065453
- GWHGAZTO011918
- GWHGAZTO097440
- GWHGAZTO087745
- GWHGAZTO003854
- GWHGAZTO045941
- GWHGAZTO016661
- GWHGAZTO063949
- GWHGAZTO056197
- GWHGAZTO071739
- GWHGAZTO046805
- GWHGAZTO081247
- GWHGAZTO040270
- GWHGAZTO066297
- GWHGAZTO044761
- GWHGAZTO027757
- GWHGAZTO068709
- GWHGAZTO046552
- GWHGAZTO093092
- GWHGAZTO056421
- GWHGAZTO097442
- GWHGAZTO031949
- GWHGAZTO023939
- GWHGAZTO020079
- GWHGAZTO075035
- GWHGAZTO075045
- GWHGAZTO006624
- GWHGAZTO040269
- GWHGAZTO050996
- GWHGAZTO045970
- GWHGAZTO077621
- GWHGAZTO004078
- GWHGAZTO016966
- GWHGAZTO006623
- GWHGAZTO025019
- GWHGAZTO010245
- GWHGAZTO073690
- GWHGAZTO054271
- GWHGAZTO081246
- GWHGAZTO028121
- GWHGAZTO023932
- GWHGAZTO087740
- GWHGAZTO036333
- GWHGAZTO088912
- GWHGAZTO013469
- GWHGAZTO046623
- GWHGAZTO066358
- GWHGAZTO074022
- GWHGAZTO014459
- GWHGAZTO023933
- GWHGAZTO054272
- GWHGAZTO005825
- GWHGAZTO058937
- GWHGAZTO055825
- GWHGAZTO002036
- GWHGAZTO084474

Identifier: 15.5.16
Parent bin: RNA biosynthesis > transcriptional regulation
